Arginine and proline metabolism - Hippea maritima
KEGG pathway hmr00330
Organism: Hippea maritima (Prokaryotes > Bacteria > Campylobacterota > Hippea)
Genes are placed on KEGG's reference pathway by orthology. The organism may not use every step.
Class: Metabolism > Amino acid metabolism

[Polyamine biosynthesis, arginine => agmatine => putrescine => spermidine (module M00133, complete in this genome)]
Step 1: L-Arginine => Agmatine. L-Arginine <=> Agmatine + CO2 (R00566, EC 4.1.1.19). Catalysed by arginine decarboxylase: Hipma_0369, Hipma_0390.
Step 2: Agmatine => Putrescine. Agmatine + H2O <=> Putrescine + Urea (R01157, EC 3.5.3.11). Catalysed by agmatinase: Hipma_0368.
Step 3: New starting compound: S-Adenosyl-L-methionine => S-Adenosylmethioninamine. S-Adenosyl-L-methionine + H+ <=> S-Adenosylmethioninamine + CO2 (R00178, EC 4.1.1.50). Catalysed by S-adenosylmethionine decarboxylase: Hipma_0370, Hipma_0391.
Step 4: S-Adenosylmethioninamine + Putrescine => Spermidine. S-Adenosylmethioninamine + Putrescine <=> 5'-Methylthioadenosine + Spermidine (R01920, EC 2.5.1.16). Catalysed by spermidine synthase: Hipma_1529.

[Proline biosynthesis, glutamate => proline (module M00015, complete in this genome)]
Step 1: L-Glutamate => L-Glutamyl 5-phosphate. ATP + L-Glutamate <=> ADP + L-Glutamyl 5-phosphate (R00239, EC 2.7.2.11). Catalysed by glutamate 5-kinase: Hipma_0289.
Step 2: L-Glutamyl 5-phosphate => L-Glutamate 5-semialdehyde. L-Glutamate 5-semialdehyde + Orthophosphate + NADP+ <=> L-Glutamyl 5-phosphate + NADPH + H+ (R03313, EC 1.2.1.41). Catalysed by glutamate-5-semialdehyde dehydrogenase: Hipma_0288.
Step 3: L-Glutamate 5-semialdehyde <=> (S)-1-Pyrroline-5-carboxylate. L-Glutamate 5-semialdehyde <=> (S)-1-Pyrroline-5-carboxylate + H2O (R03314). Non-enzymatic.
Step 4: (S)-1-Pyrroline-5-carboxylate <=> L-Proline. L-Proline + NADP+ <=> (S)-1-Pyrroline-5-carboxylate + NADPH + H+ (R01251, EC 1.5.1.2). Catalysed by pyrroline-5-carboxylate reductase: Hipma_1080.

[Proline degradation, proline => glutamate (module M00970, complete in this genome)]
Step 1: L-Proline => (S)-1-Pyrroline-5-carboxylate. L-Proline + Quinone <=> (S)-1-Pyrroline-5-carboxylate + Hydroquinone (R01253, EC 1.5.5.2). Catalysed by proline dehydrogenase: Hipma_1680.
Step 2: (S)-1-Pyrroline-5-carboxylate <=> L-Glutamate 5-semialdehyde. L-Glutamate 5-semialdehyde <=> (S)-1-Pyrroline-5-carboxylate + H2O (R03314). Non-enzymatic.
Step 3: L-Glutamate 5-semialdehyde => L-Glutamate. L-Glutamate 5-semialdehyde + NADP+ + H2O <=> L-Glutamate + NADPH + H+ (R13148, EC 1.2.1.88). Catalysed by 1-pyrroline-5-carboxylate dehydrogenase: Hipma_1679.

[Further reactions]
  (S)-1-Pyrroline-5-carboxylate <=> L-Proline. L-Proline + NAD+ <=> (S)-1-Pyrroline-5-carboxylate + NADH + H+ (R01248, EC 1.5.1.2). Catalysed by pyrroline-5-carboxylate reductase: Hipma_1080.
  N-Methylhydantoin <=> N-Carbamoylsarcosine. ATP + N-Methylhydantoin + 2 H2O <=> ADP + Orthophosphate + N-Carbamoylsarcosine (R03187, EC 3.5.2.14). Catalysed by N-methylhydantoinase A: Hipma_0529; N-methylhydantoinase B: Hipma_0530.
  L-Glutamate 5-semialdehyde => L-Glutamate. L-Glutamate 5-semialdehyde + NAD+ + H2O <=> L-Glutamate + NADH + H+ (R00245, EC 1.2.1.88). Catalysed by 1-pyrroline-5-carboxylate dehydrogenase: Hipma_1679.
  (S)-1-Pyrroline-5-carboxylate => L-Glutamate. (S)-1-Pyrroline-5-carboxylate + NAD+ + 2 H2O <=> L-Glutamate + NADH + H+ (R00707, EC 1.2.1.88). Catalysed by 1-pyrroline-5-carboxylate dehydrogenase: Hipma_1679.
  L-1-Pyrroline-3-hydroxy-5-carboxylate => Hydroxyproline. Hydroxyproline + NAD+ <=> L-1-Pyrroline-3-hydroxy-5-carboxylate + NADH + H+ (R03291, EC 1.5.1.2). Catalysed by pyrroline-5-carboxylate reductase: Hipma_1080.
  Hydroxyproline => (S)-1-Pyrroline-5-carboxylate. Hydroxyproline <=> (S)-1-Pyrroline-5-carboxylate + H2O (R11819, EC 4.2.1.172). Catalysed by trans-4-hydroxy-L-proline dehydratase: Hipma_0362.
  L-1-Pyrroline-3-hydroxy-5-carboxylate => Hydroxyproline. Hydroxyproline + NADP+ <=> L-1-Pyrroline-3-hydroxy-5-carboxylate + NADPH + H+ (R03293, EC 1.5.1.2). Catalysed by pyrroline-5-carboxylate reductase: Hipma_1080.
  L-4-Hydroxyglutamate semialdehyde => L-erythro-4-Hydroxyglutamate. L-erythro-4-Hydroxyglutamate + NADH + H+ <=> L-4-Hydroxyglutamate semialdehyde + NAD+ + H2O (R05051, EC 1.2.1.88). Catalysed by 1-pyrroline-5-carboxylate dehydrogenase: Hipma_1679.
  L-erythro-4-Hydroxyglutamate => (4R)-4-Hydroxy-2-oxoglutarate. L-erythro-4-Hydroxyglutamate + 2-Oxoglutarate <=> (4R)-4-Hydroxy-2-oxoglutarate + L-Glutamate (R05052, EC 2.6.1.1). Catalysed by aspartate aminotransferase: Hipma_1397, Hipma_1025, Hipma_1527.
  L-1-Pyrroline-3-hydroxy-5-carboxylate => L-erythro-4-Hydroxyglutamate. L-1-Pyrroline-3-hydroxy-5-carboxylate + NAD+ + 2 H2O <=> L-erythro-4-Hydroxyglutamate + NADH + H+ (R04444, EC 1.2.1.88). Catalysed by 1-pyrroline-5-carboxylate dehydrogenase: Hipma_1679.
  L-1-Pyrroline-3-hydroxy-5-carboxylate => L-erythro-4-Hydroxyglutamate. L-1-Pyrroline-3-hydroxy-5-carboxylate + NADP+ + 2 H2O <=> L-erythro-4-Hydroxyglutamate + NADPH + H+ (R04445, EC 1.2.1.88). Catalysed by 1-pyrroline-5-carboxylate dehydrogenase: Hipma_1679.

[Modules complete in this genome]
  Polyamine biosynthesis, arginine => agmatine => putrescine => spermidine (M00133)
  Proline biosynthesis, glutamate => proline (M00015)
  Proline degradation, proline => glutamate (M00970)
